Malonyl-CoA biosynthesis in Stratiformator vulcanicus

Class: Lipid metabolism. Proteins placed by automatic annotation (unreviewed entries).

Sub-pathway: malonyl-CoA from acetyl-CoA
Step 1 of 1: biotin carboxylase (EC 6.3.4.14). Genes: accC (Pan189_15720, A0A517R056)
  N(6)-biotinyl-L-lysyl-[protein] + hydrogencarbonate + ATP = N(6)-carboxybiotinyl-L-lysyl-[protein] + ADP + phosphate + H(+) [RHEA:13501]
Step 1 of 1: acetyl-CoA carboxytransferase (EC 2.1.3.15). Genes: accD (Pan189_22100, A0A517R1T0), accA (Pan189_35450, A0A517R5I8)
  N(6)-carboxybiotinyl-L-lysyl-[protein] + acetyl-CoA = N(6)-biotinyl-L-lysyl-[protein] + malonyl-CoA [RHEA:54728]
